A KEGG organism pathway
Organism: Teredinibacter turnerae (Prokaryotes > Bacteria > other Gammaproteobacteria > Teredinibacter)
Derived from the reference map by orthology, which does not show that the pathway is active here.

Reactions:
  L-Tyrosine <=> 3-(4-Hydroxyphenyl)pyruvate. L-Tyrosine + 2-Oxoglutarate <=> 3-(4-Hydroxyphenyl)pyruvate + L-Glutamate (R00734, EC 2.6.1.1, 2.6.1.9). Catalysed by aspartate aminotransferase: TERTU_2871; histidinol-phosphate aminotransferase: hisC (TERTU_0964).
  Tyramine => 4-Hydroxyphenylacetaldehyde. Tyramine + H2O + Oxygen <=> 4-Hydroxyphenylacetaldehyde + Ammonia + Hydrogen peroxide (R02382, EC 1.4.3.4). Catalysed by monoamine oxidase: TERTU_3532.
  Succinate semialdehyde => Succinate. Succinate semialdehyde + NAD+ + H2O <=> Succinate + NADH + H+ (R00713, EC 1.2.1.16). Catalysed by succinate-semialdehyde dehydrogenase / glutarate-semialdehyde dehydrogenase: TERTU_4004.
  Succinate semialdehyde => Succinate. Succinate semialdehyde + NADP+ + H2O <=> Succinate + NADPH + H+ (R00714, EC 1.2.1.16, 1.2.1.79). Catalysed by succinate-semialdehyde dehydrogenase / glutarate-semialdehyde dehydrogenase: TERTU_4004.
  Dopamine => 3,4-Dihydroxyphenylacetaldehyde. Dopamine + H2O + Oxygen <=> 3,4-Dihydroxyphenylacetaldehyde + Ammonia + Hydrogen peroxide (R04300, EC 1.4.3.4). Catalysed by monoamine oxidase: TERTU_3532.
  3-Methoxytyramine => 3-Methoxy-4-hydroxyphenylacetaldehyde. 3-Methoxytyramine + H2O + Oxygen <=> 3-Methoxy-4-hydroxyphenylacetaldehyde + Hydrogen peroxide + Ammonia (R04890, EC 1.4.3.4). Catalysed by monoamine oxidase: TERTU_3532.
  L-Noradrenaline => 3,4-Dihydroxymandelaldehyde. L-Noradrenaline + H2O + Oxygen <=> 3,4-Dihydroxymandelaldehyde + Ammonia + Hydrogen peroxide (R02532, EC 1.4.3.4). Catalysed by monoamine oxidase: TERTU_3532.
  L-Normetanephrine => 3-Methoxy-4-hydroxyphenylglycolaldehyde. L-Normetanephrine + H2O + Oxygen <=> 3-Methoxy-4-hydroxyphenylglycolaldehyde + Ammonia + Hydrogen peroxide (R04893, EC 1.4.3.4). Catalysed by monoamine oxidase: TERTU_3532.
  L-Adrenaline => 3,4-Dihydroxymandelaldehyde. L-Adrenaline + H2O + Oxygen <=> 3,4-Dihydroxymandelaldehyde + Methylamine + Hydrogen peroxide (R02919, EC 1.4.3.4). Catalysed by monoamine oxidase: TERTU_3532.
  L-Metanephrine => 3-Methoxy-4-hydroxyphenylglycolaldehyde. L-Metanephrine + H2O + Oxygen <=> 3-Methoxy-4-hydroxyphenylglycolaldehyde + Hydrogen peroxide + Methylamine (R04894, EC 1.4.3.4). Catalysed by monoamine oxidase: TERTU_3532.
  3,4-Dihydroxyphenylethyleneglycol <=> 3,4-Dihydroxymandelaldehyde. 3,4-Dihydroxyphenylethyleneglycol + NAD+ <=> 3,4-Dihydroxymandelaldehyde + NADH + H+ (R04880, EC 1.1.1.1). Catalysed by S-(hydroxymethyl)glutathione dehydrogenase / alcohol dehydrogenase: TERTU_0454.

This pathway is Tyrosine metabolism - Teredinibacter turnerae.
KEGG pathway ttu00350
Class: Metabolism > Amino acid metabolism
